Pathway: Sesquiterpenoid and triterpenoid biosynthesis - Burkholderia pyrrocinia
KEGG pathway bpyr00909
Organism: Burkholderia pyrrocinia (Prokaryotes > Bacteria > Betaproteobacteria > Burkholderia)
Genes are placed on KEGG's reference pathway by orthology. The organism may not use every step.
Class: Metabolism > Metabolism of terpenoids and polyketides

[Reactions]
  trans,trans-Farnesyl diphosphate => Presqualene diphosphate. 2 trans,trans-Farnesyl diphosphate <=> Diphosphate + Presqualene diphosphate (R00702, EC 2.5.1.21). Catalysed by farnesyl-diphosphate farnesyltransferase: ABD05_29210.
  Presqualene diphosphate => Squalene. Presqualene diphosphate + NADPH + H+ <=> Diphosphate + Squalene + NADP+ (R02872, EC 2.5.1.21). Catalysed by farnesyl-diphosphate farnesyltransferase: ABD05_29210.
  Squalene <=> Diploptene (R07322, EC 5.4.99.17). Catalysed by squalene-hopene/tetraprenyl-beta-curcumene cyclase: ABD05_21485, ABD05_34000.
  Squalene => Diplopterol. Squalene + H2O <=> Diplopterol (R07323, EC 4.2.1.129). Catalysed by squalene-hopene/tetraprenyl-beta-curcumene cyclase: ABD05_21485, ABD05_34000.
